Polypeptide chain elongation in Labedella phragmitis

Class: Protein biosynthesis. Proteins placed by automatic annotation (unreviewed entries).

Other members. Genes: efp (ELQ90_06320, A0A3S3Z4T6)
